D-Amino acid metabolism - Fimbriimonas ginsengisoli
KEGG pathway fgi00470
Organism: Fimbriimonas ginsengisoli (Prokaryotes > Bacteria > Armatimonadota > Fimbriimonas)
Projected from a reference pathway through KEGG orthologs, so not all of it need apply to this organism.
Class: Metabolism > Metabolism of other amino acids

Hydroxyproline degradation, trans-4-hydroxy-L-proline => 2-oxoglutarate (module M00948, partly present)
(1) Hydroxyproline <=> cis-4-Hydroxy-D-proline (R03296, EC 5.1.1.8). Catalysed by 4-hydroxyproline epimerase: OP10G_0839.
(2) cis-4-Hydroxy-D-proline => 1-Pyrroline-4-hydroxy-2-carboxylate. Reaction R11428. No gene is listed for this step.
(3) 1-Pyrroline-4-hydroxy-2-carboxylate => 2,5-Dioxopentanoate. 1-Pyrroline-4-hydroxy-2-carboxylate + H2O <=> 2,5-Dioxopentanoate + Ammonia (R02280, EC 3.5.4.22). Catalysed by 1-pyrroline-4-hydroxy-2-carboxylate deaminase: OP10G_0840.
(4) 2,5-Dioxopentanoate => 2-Oxoglutarate. 2,5-Dioxopentanoate + NADP+ + H2O <=> 2-Oxoglutarate + NADPH + H+ (R00264, EC 1.2.1.26). Catalysed by 2,5-dioxopentanoate dehydrogenase: OP10G_0837.

Further reactions
  L-Alanine <=> D-Alanine (R00401, EC 5.1.1.1). Catalysed by alanine racemase: OP10G_4077.
  D-Alanine => D-Alanyl-D-alanine. ATP + 2 D-Alanine <=> ADP + Orthophosphate + D-Alanyl-D-alanine (R01150, EC 6.3.2.4). Catalysed by D-alanine-D-alanine ligase: OP10G_4784.
  L-Aspartate <=> D-Aspartate (R00491, EC 5.1.1.13). Catalysed by aspartate racemase: OP10G_3876, OP10G_3960.
  D-Glutamine => D-Glutamate. D-Glutamine + H2O <=> D-Glutamate + Ammonia (R01579, EC 3.5.1.2). Catalysed by phosphoribosylformylglycinamidine synthase subunit PurQ / glutaminase: OP10G_2157.
  D-Glutamate => UDP-N-acetylmuramoyl-L-alanyl-D-glutamate. ATP + UDP-N-acetylmuramoyl-L-alanine + D-Glutamate <=> ADP + Orthophosphate + UDP-N-acetylmuramoyl-L-alanyl-D-glutamate (R02783, EC 6.3.2.9). Catalysed by UDP-N-acetylmuramoylalanine--D-glutamate ligase: OP10G_4788.
  D-Glutamate => N-Acetyl-D-glutamate. D-Glutamate + Acetyl-CoA <=> N-Acetyl-D-glutamate + CoA (R13096, EC 2.3.1.-). Catalysed by D-glutamate N-acetyltransferase: OP10G_1852.
  N-Acetyl-D-glutamate <=> N-Acetyl-L-glutamate (R13097, EC 5.1.1.25). Catalysed by L-Ala-D/L-Glu epimerase / N-acetyl-D-glutamate racemase: OP10G_1853.
  L-Glutamate <=> D-Glutamate (R00260, EC 5.1.1.3). Catalysed by glutamate racemase: OP10G_4078.
  D-Phenylalanine => Phenylpyruvate. D-Phenylalanine + H2O + Quinone <=> Phenylpyruvate + Ammonia + Hydroquinone (R01374, EC 1.4.5.1). Catalysed by D-amino-acid dehydrogenase: OP10G_0838.
  D-Cysteine => Pyruvate. D-Cysteine + H2O <=> Hydrogen sulfide + Ammonia + Pyruvate (R01874, EC 4.4.1.15). Catalysed by D-cysteine desulfhydrase: OP10G_4047.
  LL-2,6-Diaminoheptanedioate <=> meso-2,6-Diaminoheptanedioate (R02735, EC 5.1.1.7). Catalysed by diaminopimelate epimerase: OP10G_0853, OP10G_4558.
  meso-2,6-Diaminoheptanedioate => L-Lysine. meso-2,6-Diaminoheptanedioate <=> L-Lysine + CO2 (R00451, EC 4.1.1.20). Catalysed by diaminopimelate decarboxylase: OP10G_0085.

Compounds on the reference map, across all species
Pyruvate; L-Glutamate; 2-Oxoglutarate; Oxaloacetate; Glycine; L-Alanine; L-Lysine; L-Aspartate; L-Arginine; L-Glutamine; L-Serine; L-Methionine; L-Ornithine; L-Phenylalanine; Acetaldehyde; L-Cysteine; D-Alanine; Putrescine; L-Histidine; L-Proline; Phenylpyruvate; L-Threonine; D-Glutamate; D-Aspartate; 5-Aminopentanoate; 2,5-Dioxopentanoate; D-Ornithine; N-Acetyl-L-glutamate; LL-2,6-Diaminoheptanedioate; meso-2,6-Diaminoheptanedioate; UDP-N-acetylmuramoyl-L-alanyl-D-glutamate; D-Lysine; D-Serine; D-Proline; D-Arginine; D-Cysteine; D-Glutamine; D-Threonine; D-Methionine; D-Alanyl-D-alanine; 5-Amino-2-oxopentanoic acid; Hydroxyproline; 4-Methylthio-2-oxobutanoic acid; Bacitracin; Cadaverine; D-Lombricine; 5-Oxo-D-proline; D-Phenylalanine; N-Phospho-D-lombricine; 6-Amino-2-oxohexanoate; 2-Amino-4-oxopentanoic acid; cis-4-Hydroxy-D-proline; 1-Pyrroline-2-carboxylate; 5-Guanidino-2-oxopentanoate; 5-D-Glutamyl-D-glutamyl-peptide; (2R,4S)-2,4-Diaminopentanoate; O-D-Alanyl-poly(ribitol phosphate); 1-Pyrroline-4-hydroxy-2-carboxylate; D-Alanyl-alanyl-poly(glycerolphosphate); (2R,5S)-2,5-Diaminohexanoate; N-Acetyl-D-phenylalanine; 2-Amino-5-oxohexanoate; Linatine; 2-Oxo-4-hydroxy-5-aminovalerate; Pyrrole-2-carboxylate; D-Histidine; Staphylopine; (2S)-2-Amino-4-{[(1R)-1-carboxy-2-(1H-imidazol-4-yl)ethyl]amino}butanoate; N-Acetyl-D-glutamate

Related pathways
  Glycolysis / Gluconeogenesis; Citrate cycle (TCA cycle); Alanine, aspartate and glutamate metabolism; Glycine, serine and threonine metabolism; Cysteine and methionine metabolism; Lysine biosynthesis; Lysine degradation; Arginine and proline metabolism; Histidine metabolism; Phenylalanine metabolism; Peptidoglycan biosynthesis; Pyruvate metabolism
